Organism: Mixta gaviniae DSM 22758, genome GCF_002953195.1 (Gammaproteobacteria); 5 of 7 orthologous groups of one pathway present.

- NrdD, Anaerobic ribonucleoside-triphosphate reductase (COG1328; EC 1.1.98.6): C2E15_RS02850 (WP_104959055.1, 706 aa)
- Dcd, dCTP deaminase (COG0717; EC 3.5.4.13): C2E15_RS13575 (WP_038625271.1, 193 aa)
- Dut, dUTP pyrophosphatase (dUTPase) (COG0756; EC 3.6.1.23): C2E15_RS20880 (WP_104958973.1, 152 aa)
- ThyA, Thymidylate synthase (COG0207; EC 2.1.1.45): C2E15_RS17040 (WP_104958417.1, 264 aa)
- Tmk, Thymidylate kinase (COG0125; EC 2.7.4.9): C2E15_RS08340 (WP_104956954.1, 210 aa)
Not found in this genome: Dut2 (COG4508), ThyX (COG1351)

Pathway or system: Thymidylate biosynthesis.
